Novobiocin biosynthesis - Roseivirga spongicola
KEGG pathway rsr00401
Organism: Roseivirga spongicola (Prokaryotes > Bacteria > Bacteroidota > Roseivirga)
Genes are placed on KEGG's reference pathway by orthology. The organism may not use every step.
Class: Metabolism > Biosynthesis of other secondary metabolites

[Reactions]
  L-Tyrosine <=> 3-(4-Hydroxyphenyl)pyruvate. L-Tyrosine + 2-Oxoglutarate <=> 3-(4-Hydroxyphenyl)pyruvate + L-Glutamate (R00734, EC 2.6.1.1, 2.6.1.9). Catalysed by aspartate aminotransferase: T7867_05150; histidinol-phosphate aminotransferase: hisC (T7867_00335), T7867_18060.
